# Alanine, aspartate and glutamate metabolism - Pectobacterium polonicum
KEGG pathway ppoo00250
Organism: Pectobacterium polonicum (Prokaryotes > Bacteria > Enterobacteria > Pectobacterium)
The steps and any description are KEGG's general ones. This genome's genes are matched to them by orthology.
Class: Metabolism > Amino acid metabolism

GABA (gamma-Aminobutyrate) shunt (module M00027, partly present):
1. L-Glutamate => 4-Aminobutanoate. Reaction R00261. No gene is listed for this step.
2. 4-Aminobutanoate <=> Succinate semialdehyde. 4-Aminobutanoate + 2-Oxoglutarate <=> Succinate semialdehyde + L-Glutamate (R01648, EC 2.6.1.19). Catalysed by 4-aminobutyrate aminotransferase: LW347_11435.
3. Succinate semialdehyde => Succinate. Succinate semialdehyde + NAD+ + H2O <=> Succinate + NADH + H+ (R00713, EC 1.2.1.16). Catalysed by succinate-semialdehyde dehydrogenase / glutarate-semialdehyde dehydrogenase: LW347_11430. Alternatively: Succinate semialdehyde + NADP+ + H2O <=> Succinate + NADPH + H+ (R00714, EC 1.2.1.16, 1.2.1.79). Catalysed by succinate-semialdehyde dehydrogenase / glutarate-semialdehyde dehydrogenase: LW347_11430.

Further reactions:
  L-Glutamate <=> Ammonia + 2-Oxoglutarate. L-Glutamate + NADP+ + H2O <=> 2-Oxoglutarate + Ammonia + NADPH + H+ (R00248, EC 1.4.1.13, 1.4.1.4). Catalysed by glutamate dehydrogenase (NADP+): gdhA (LW347_21345); glutamate synthase (NADPH) large chain: gltB (LW347_01830); glutamate synthase (NADPH) small chain: LW347_01825.
  L-Glutamine + 2-Oxoglutarate => L-Glutamate. 2 L-Glutamate + NADP+ <=> L-Glutamine + 2-Oxoglutarate + NADPH + H+ (R00114, EC 1.4.1.13). Catalysed by glutamate synthase (NADPH) large chain: gltB; glutamate synthase (NADPH) small chain: LW347_01825.
  L-Glutamate => L-Glutamine. ATP + L-Glutamate + Ammonia <=> ADP + Orthophosphate + L-Glutamine (R00253, EC 6.3.1.2). Catalysed by glutamine synthetase: glnA (LW347_21450).
  L-Glutamine => Ammonia + L-Glutamate. L-Glutamine + H2O <=> L-Glutamate + Ammonia (R00256, EC 6.3.5.5). Catalysed by carbamoyl-phosphate synthase large subunit: carB (LW347_18500); carbamoyl-phosphate synthase small subunit: carA (LW347_18505).
  L-Glutamine => Carbamoyl phosphate. 2 ATP + L-Glutamine + HCO3- + H2O <=> 2 ADP + Orthophosphate + L-Glutamate + Carbamoyl phosphate (R00575, EC 6.3.5.5). Catalysed by carbamoyl-phosphate synthase large subunit: carB; carbamoyl-phosphate synthase small subunit: carA.
  2-Oxoglutaramate => 2-Oxoglutarate. 2-Oxoglutaramate + H2O <=> 2-Oxoglutarate + Ammonia (R00269, EC 3.5.1.3). Catalysed by omega-amidase: LW347_16725.
  L-Glutamine => D-Glucosamine 6-phosphate. L-Glutamine + D-Fructose 6-phosphate <=> L-Glutamate + D-Glucosamine 6-phosphate (R00768, EC 2.6.1.16). Catalysed by glutamine---fructose-6-phosphate transaminase (isomerizing): glmS (LW347_21685).
  L-Glutamine => 5-Phosphoribosylamine. 5-Phosphoribosylamine + Diphosphate + L-Glutamate <=> L-Glutamine + 5-Phospho-alpha-D-ribose 1-diphosphate + H2O (R01072, EC 2.4.2.14). Catalysed by amidophosphoribosyltransferase: purF (LW347_14300).
  (S)-1-Pyrroline-5-carboxylate <=> L-Glutamate. (S)-1-Pyrroline-5-carboxylate + NAD+ + 2 H2O <=> L-Glutamate + NADH + H+ (R00707, EC 1.2.1.88). Catalysed by RHH-type transcriptional regulator, proline utilization regulon repressor / proline dehydrogenase / delta 1-pyrroline-5-carboxylate dehydrogenase: putA (LW347_20530).
  (S)-1-Pyrroline-5-carboxylate <=> L-Glutamate. (S)-1-Pyrroline-5-carboxylate + NADP+ + 2 H2O <=> L-Glutamate + NADPH + H+ (R00708, EC 1.2.1.88). Catalysed by RHH-type transcriptional regulator, proline utilization regulon repressor / proline dehydrogenase / delta 1-pyrroline-5-carboxylate dehydrogenase: putA.
  L-Alanine <=> Pyruvate. L-Alanine + 2-Oxoglutarate <=> Pyruvate + L-Glutamate (R00258, EC 2.6.1.2). Catalysed by alanine-synthesizing transaminase: LW347_14205.
  2-Oxosuccinamate => Oxaloacetate. 2-Oxosuccinamate + H2O <=> Oxaloacetate + Ammonia (R00348, EC 3.5.1.3). Catalysed by omega-amidase: LW347_16725.
  L-Aspartate <=> Oxaloacetate. L-Aspartate + 2-Oxoglutarate <=> Oxaloacetate + L-Glutamate (R00355, EC 2.6.1.1). Catalysed by aspartate aminotransferase: LW347_04440; aspartate aminotransferase: LW347_09315.
  L-Aspartate => Oxaloacetate. L-Aspartate + H2O + Oxygen <=> Oxaloacetate + Ammonia + Hydrogen peroxide (R00357, EC 1.4.3.16). Catalysed by L-aspartate oxidase: nadB (LW347_15655).
  L-Aspartate => L-Asparagine. ATP + L-Aspartate + Ammonia <=> AMP + Diphosphate + L-Asparagine (R00483, EC 6.3.1.1). Catalysed by aspartate--ammonia ligase: asnA (LW347_21605).
  L-Asparagine => L-Aspartate. L-Asparagine + H2O <=> L-Aspartate + Ammonia (R00485, EC 3.5.1.1). Catalysed by L-asparaginase: LW347_05620, ansA (LW347_10295); L-asparaginase / beta-aspartyl-peptidase: LW347_20940.
  L-Aspartate => Fumarate. L-Aspartate <=> Fumarate + Ammonia (R00490, EC 4.3.1.1). Catalysed by aspartate ammonia-lyase: aspA (LW347_02435), aspA (LW347_02965).
  L-Aspartate <=> D-Aspartate (R00491, EC 5.1.1.13). Catalysed by aspartate racemase: LW347_07480, LW347_07605, LW347_12125.
  L-Aspartate <=> L-Asparagine. ATP + L-Aspartate + L-Glutamine + H2O <=> AMP + Diphosphate + L-Asparagine + L-Glutamate (R00578, EC 6.3.5.4). Catalysed by asparagine synthase (glutamine-hydrolysing): asnB (LW347_06640).
  L-Aspartate => N6-(1,2-Dicarboxyethyl)-AMP. GTP + IMP + L-Aspartate <=> GDP + Orthophosphate + N6-(1,2-Dicarboxyethyl)-AMP (R01135, EC 6.3.4.4). Catalysed by adenylosuccinate synthase: LW347_18840.
  N6-(1,2-Dicarboxyethyl)-AMP => Fumarate. N6-(1,2-Dicarboxyethyl)-AMP <=> Fumarate + AMP (R01083, EC 4.3.2.2). Catalysed by adenylosuccinate lyase: purB (LW347_20410), purB (LW347_09770).
  L-Aspartate => N-Carbamoyl-L-aspartate. Carbamoyl phosphate + L-Aspartate <=> Orthophosphate + N-Carbamoyl-L-aspartate (R01397, EC 2.1.3.2). Catalysed by aspartate carbamoyltransferase catalytic subunit: pyrB (LW347_02220); aspartate carbamoyltransferase regulatory subunit: pyrI (LW347_02215).
  L-Aspartate => N-(L-Arginino)succinate. ATP + L-Citrulline + L-Aspartate <=> AMP + Diphosphate + N-(L-Arginino)succinate (R01954, EC 6.3.4.5). Catalysed by argininosuccinate synthase: argG (LW347_21095).
  N-(L-Arginino)succinate => Fumarate. N-(L-Arginino)succinate <=> Fumarate + L-Arginine (R01086, EC 4.3.2.1). Catalysed by argininosuccinate lyase: argH (LW347_01125).

Compounds on the reference map, across all species:
Ammonia; Pyruvate; L-Glutamate; 2-Oxoglutarate; Oxaloacetate; L-Alanine; Succinate; L-Aspartate; L-Glutamine; Fumarate; L-Asparagine; Citrate; Carbamoyl phosphate; Succinate semialdehyde; 4-Aminobutanoate; D-Glucosamine 6-phosphate; D-Aspartate; N-Carbamoyl-L-aspartate; 2-Oxoglutaramate; N-Acetyl-L-aspartate; 2-Oxosuccinamate; 5-Phosphoribosylamine; N-(L-Arginino)succinate; N6-(1,2-Dicarboxyethyl)-AMP; (S)-1-Pyrroline-5-carboxylate; N-Acetylaspartylglutamate; beta-Citryl-L-glutamate; N-Acetylaspartylglutamylglutamate

Related pathways:
  Glycolysis / Gluconeogenesis; Citrate cycle (TCA cycle); Arginine biosynthesis; Purine metabolism; Pyrimidine metabolism; Glycine, serine and threonine metabolism; Monobactam biosynthesis; Lysine biosynthesis; Arginine and proline metabolism; Histidine metabolism; beta-Alanine metabolism; Cyanoamino acid metabolism; D-Amino acid metabolism; Glutathione metabolism; Amino sugar and nucleotide sugar metabolism; Pyruvate metabolism; Glyoxylate and dicarboxylate metabolism; Butanoate metabolism; C5-Branched dibasic acid metabolism; Nicotinate and nicotinamide metabolism; Pantothenate and CoA biosynthesis; Porphyrin metabolism; Nitrogen metabolism
